TCA cycle in Helicobacter pylori 26695

Genome GCF_000307795.1 (Campylobacterota); 6 of 16 orthologous groups present.

- GltA, Citrate synthase (COG0372; EC 2.3.3.16): C694_RS00150 (WP_000117507.1, 426 aa)
  oxaloacetate + acetyl-CoA + H2O = citrate + CoA + H(+)
- AcnB, Aconitase B (COG1049; EC 4.2.1.3): C694_RS03965 (WP_001863439.1, 852 aa)
  citrate = D-threo-isocitrate
- Icd, Isocitrate dehydrogenase (COG0538; EC 1.1.1.42): C694_RS00155 (WP_000323988.1, 425 aa)
  D-threo-isocitrate + NADP(+) = 2-oxoglutarate + CO2 + NADPH
- SdhA, Succinate dehydrogenase, flavoprotein subunit (COG1053; EC 1.3.5.1): C694_RS00990 (WP_000706021.1, 714 aa)
  a quinone + succinate = fumarate + a quinol
- SdhB/FrdB, Succinate dehydrogenase, Fe-S protein subunit (COG0479; EC 1.3.5.1): C694_RS00985 (WP_001282439.1, 245 aa)
  a quinone + succinate = fumarate + a quinol
- FumC, Fumarase hydratase, class II (COG0114; EC 4.2.1.2): C694_RS06830 (WP_001160526.1, 463 aa)
  (S)-malate = fumarate + H2O
Not found in this genome: AcnA (COG1048), IcdM (COG2838), LeuB (COG0473), SucA (COG0567), SucD (COG0074), SucC (COG0045), TtdA (COG1951), FumA (COG1838), Mdh (COG0039), AllD (COG2055)
